One subsystem of EMBL GEMs Hymenobacter gelipurpurascens DSM 11116, a genome-scale metabolic model of Hymenobacter gelipurpurascens DSM 11116: 11 reactions and 14 genes.
The model file names no subsystems; reactions are grouped by the subsystem or pathway that their identifiers have in BiGG, VMH, KEGG or MetaCyc, so a group may be only a fragment of its pathway.

reaction | equation | compartment | EC | gene rule | PMID
Oxoglutarate dehydrogenase (dihydrolipoamide S-succinyltransferase) | CoA + S Succinyldihydrolipoamide => Succinyl-CoA + Dihydrolipoamide | cytosol | 2.3.1.61 | WP_088844554.1 | -
Succinyl-CoA synthetase (ADP-forming) | ATP + CoA + Succinate <=> ADP + Phosphate + Succinyl-CoA | cytosol | 6.2.1.5 | WP_088842934.1 and WP_088843445.1 | -
Fumarase | Fumarate + H2O <=> L-Malate | cytosol | 4.2.1.2 | WP_088844814.1 | -
Malate dehydrogenase | L-Malate + NAD+ <=> H+ + NADH + Oxaloacetate | cytosol | 1.1.1.37 | WP_088843245.1 or WP_088844244.1 | -
Citrate synthase | Acetyl-CoA + H2O + Oxaloacetate => Citrate + CoA + H+ | cytosol | 2.3.3.3 | WP_088842192.1 | -
Aconitase | Citrate <=> Isocitrate | cytosol | 4.2.1.3 | WP_088842966.1 | -
Isocitrate dehydrogenase (NADP) | Isocitrate + NADP+ <=> 2-Oxoglutarate + CO2 + NADPH | cytosol | 1.1.1.42 | WP_088843468.1 or WP_088845645.1 | -
2-Oxogluterate dehydrogenase | 2-Oxoglutarate + CoA + NAD+ => CO2 + NADH + Succinyl-CoA | cytosol | 2.3.1.61 | WP_088844544.1 and WP_088844554.1 and WP_088844555.1 | -
2 oxoglutarate decarboxylase | 2-Oxoglutarate + H+ => CO2 + Succinic semialdehyde | cytosol | 4.1.1.71 | WP_088841474.1 or WP_088844555.1 | -
Malate dehydrogenase (ubiquinone 8 as acceptor) | L-Malate + Ubiquinone-8 => Oxaloacetate + Ubiquinol-8 | cytosol | - | WP_088842748.1 | -
Malate dehydrogenase (menaquinone 8 as acceptor) | L-Malate + Menaquinone 8 => Menaquinol 8 + Oxaloacetate | cytosol | - | WP_088842748.1 | -

Genes: WP_088842966.1, WP_088844554.1, WP_088844544.1, WP_088844555.1, WP_088842192.1, WP_088844814.1, WP_088843468.1, WP_088845645.1, WP_088843245.1, WP_088844244.1, WP_088842748.1, WP_088841474.1, WP_088842934.1, WP_088843445.1

Subsystem: Citric Acid Cycle